One subsystem of AGORA2 Lactobacillus reuteri ATCC 53608, a genome-scale metabolic model of Lactobacillus reuteri ATCC 53608, version 2.01: 3 reactions and 6 genes.
Reactions are grouped by the subsystem they have in other AGORA2 strains.

1. Biotin-amide amidohydrolase
   Biotin amide + H2O <=> Biotin + Ammonium  (cytoplasm)
   Genes: LRATCC53608_RS08975 or LRATCC53608_RS07890 or WP_003676257.1

2. biotin-carboxyl-carrier-protein:carbon-dioxide ligase (ADP-forming)
   Holocarboxylase (biotin covalent bound to Lys residue of apoC) + ATP + Bicarbonate => ADP + Carboxybiotin-carboxyl-carrier protein + H+ + phosphate  (cytoplasm)
   Genes: (LRATCC53608_RS04950 and unknown genes and LRATCC53608_RS04940) or WP_035161928.1

3. Biotinidase (Biotin), EC 3.5.1.12
   Biocytin + H2O => Biotin + L-lysine  (cytoplasm)
   Genes: LRATCC53608_RS08975 or LRATCC53608_RS07890 or WP_003676257.1

Subsystem: Biotin metabolism